L-phenylalanine biosynthesis in Luteimonas aestuarii

Class: Amino-acid biosynthesis. Proteins placed by automatic annotation (unreviewed entries).

Sub-pathway: phenylpyruvate from prephenate
Step 1 of 1: prephenate dehydratase (EC 4.2.1.51); chorismate mutase (EC 5.4.99.5). Genes: pheA (E2F46_00040, A0A4R5U410)
  prephenate + H(+) = 3-phenylpyruvate + CO2 + H2O [RHEA:21648]
  chorismate = prephenate [RHEA:13897]
